23S rRNA modification in Candidatus Thiodiazotropha CDECU1

Genome GCF_963455295.1 (Gammaproteobacteria); 6 of 12 orthologous groups present.

- RlmE, 23S rRNA U2552 (ribose-2'-O)-methylase RlmE/FtsJ (COG0293; EC 2.1.1.166): R2K28_RS15260 (WP_316365702.1, 212 aa)
  uridine(2552) in 23S rRNA + S-adenosyl-L-methionine = 2'-O-methyluridine(2552) in 23S rRNA + S-adenosyl-L-homocysteine + H(+)
- RlmH, 23S rRNA pseudoU1915 N3-methylase RlmH (COG1576; EC 2.1.1.177): R2K28_RS01420 (WP_316367652.1, 156 aa)
  pseudouridine(1915) in 23S rRNA + S-adenosyl-L-methionine = N(3)-methylpseudouridine(1915) in 23S rRNA + S-adenosyl-L-homocysteine + H(+)
- RlmK, 23S rRNA G2069 N7-methylase RlmK or C1962 C5-methylase RlmI (COG1092; EC 2.1.1.264): R2K28_RS19160 (WP_316366980.1, 311 aa)
  guanosine(2069) in 23S rRNA + S-adenosyl-L-methionine = N(2)-methylguanosine(2069) in 23S rRNA + S-adenosyl-L-homocysteine + H(+)
- RlmN, 23S rRNA A2503 and tRNA A37 adenine C2-methylase RlmN (COG0820; EC 2.1.1.192): R2K28_RS04215 (WP_316369686.1, 348 aa)
  (1) adenosine(2503) in 23S rRNA + 2 reduced [2Fe-2S]-[ferredoxin] + 2 S-adenosyl-L-methionine = 2-methyladenosine(2503) in 23S rRNA + 5'-deoxyadenosine + L-methionine + 2 oxidized [2Fe-2S]-[ferredoxin] + S-adenosyl-L-homocysteine. (2) adenosine(37) in tRNA + 2 reduced [2Fe-2S]-[ferredoxin] + 2 S-adenosyl-L-methionine = 2-methyladenosine(37) in tRNA + 5'-deoxyadenosine + L-methionine + 2 oxidized [2Fe-2S]-[ferredoxin] + S-adenosyl-L-homocysteine
- RlhA, 23S rRNA C2501 and tRNA U34 5'-hydroxylation protein RlhA/YrrN/YrrO (COG0826): R2K28_RS06630 (WP_316368602.1, 299 aa), R2K28_RS06635 (WP_316368603.1, 331 aa), R2K28_RS06750 (WP_316368636.1, 434 aa)
- RluA, 23S rRNA- or tRNA-specific pseudouridine synthase RluA (COG0564; EC 5.4.99.28;EC 5.4.99.29): R2K28_RS03010 (WP_316367914.1, 323 aa), R2K28_RS09200 (WP_316369372.1, 321 aa)
  uridine(32) in tRNA = pseudouridine(32) in tRNA; uridine(746) in 23S rRNA = pseudouridine(746) in 23S rRNA
Not found in this genome: RlmF (COG3129), RlmJ (COG2961), RlmL (COG0116), RlmM (COG2933), MrnC (COG1939), YhaM (COG3481)
